Organism: Homo sapiens
Evidence: text mining, prediction, high-throughput screens or automatic expansion of pathway diagrams; not curated as such by hand

Text-mined or predicted regulation:
1. KAT5 (Histone acetyltransferase KAT5) induces transcription of [this gene product] [ExTRI; PMID 21668587]
2. Transcription factors without a cited paper, each regulates transcription of [this gene product]: CEBPA, CTCF, E2F4, ETS1, SPI1 [PAZAR, DoRothEA confidence D]

Target: DNTTIP2
Identifier: Q5QJE6
Protein name: Deoxynucleotidyltransferase terminal-interacting protein 2